Organism: Actinidia chinensis
Source: MapMan bin assignment (PLAZA 5.0)

Genes assigned to this bin (2):
- Actinidia33638
- Actinidia29307

MapMan bin: Photosynthesis > photophosphorylation > photosystem I > PS-I complex > component PsaF
Identifier: 1.1.4.2.6
Parent bin: Photosynthesis > photophosphorylation > photosystem I > PS-I complex
